Complex: Predicted complex GJB5-GOLGA8A-PRR4
Organism: Homo sapiens
Complex Portal accession: CPX-12486

Components:
- GOLGA8A (Golgin subfamily A member 8A, UniProt A7E2F4)
- GJB5 (Gap junction beta-5 protein, UniProt O95377)
- PRR4 (Proline-rich protein 4, UniProt Q16378)

hu.MAP: huMAP3_03001.1
Evidence: machine learning method evidence used in automatic assertion (ECO:0008004)